Fatty Acid Metabolism in Halocynthiibacter namhaensis RA2 3
Subsystem of EMBL GEMs Halocynthiibacter namhaensis RA2 3, a genome-scale metabolic model of Halocynthiibacter namhaensis RA2 3. It holds 4 reactions.
The model file names no subsystems; reactions are grouped by the subsystem or pathway that their identifiers have in BiGG, VMH, KEGG or MetaCyc, so a group may be only a fragment of its pathway.

- ATP + 9 CoA + 7 FAD + 8 H2O + 8 NAD+ + Octadecenoate (n-C18:1) -> 9 Acetyl-CoA + AMP + 7 FADH2 + 8 H+ + 8 NADH + Diphosphate in the cytosol. FAO10, no gene assigned.
- ATP + 8 CoA + 7 FAD + 7 H2O + Hexadecanoate (n-C16:0) + 7 NAD+ -> 8 Acetyl-CoA + AMP + 7 FADH2 + 7 H+ + 7 NADH + Diphosphate in the cytosol. Fatty acid oxidation (n-C16:0), no gene assigned.
- H2O + Phosphatidylethanolamine (dioctadecanoyl, n-C18:0) -> 2-Acyl-sn-glycero-3-phosphoethanolamine (n-C18:0) + H+ + Octadecanoate (n-C18:0) in the cytosol. PLIPA1E180 (EC 3.1.1.32), no gene assigned.
- ATP + 9 CoA + 8 FAD + 8 H2O + 8 NAD+ + Octadecanoate (n-C18:0) -> 9 Acetyl-CoA + AMP + 8 FADH2 + 8 H+ + 8 NADH + Diphosphate in the cytosol. Fatty acid oxidation (octadecanoate), no gene assigned.